Organism: Mycobacterium parmense. Proteins placed by automatic annotation (unreviewed entries).

Other members. Genes: MPRM_05590 (A0A7I7YN23), MPRM_05570 (A0A7I7YN45), MPRM_05580 (A0A7I7YPQ6), MPRM_17480 (A0A7I7YT85), MPRM_17520 (A0A7I7YUP7), MPRM_43680 (A0A7I7Z0H3)

Pathway: mycobactin biosynthesis (siderophore biosynthesis) in Mycobacterium parmense.
